L-histidine biosynthesis in Acidithiobacillus caldus SM-1

Class: Amino-acid biosynthesis. Proteins placed by automatic annotation (unreviewed entries).

Sub-pathway: L-histidine from 5-phospho-alpha-D-ribose 1-diphosphate
Step 1 of 9: ATP phosphoribosyltransferase (EC 2.4.2.17). Genes: hisG (Atc_0356, F9ZPG3)
  1-(5-phospho-beta-D-ribosyl)-ATP + diphosphate = 5-phospho-alpha-D-ribose 1-diphosphate + ATP [RHEA:18473]
Step 3 of 9: phosphoribosyl-AMP cyclohydrolase (EC 3.5.4.19); phosphoribosyl-ATP diphosphatase (EC 3.6.1.31). Genes: hisI (Atc_0349, F9ZPF3)
  1-(5-phospho-beta-D-ribosyl)-5'-AMP + H2O = 1-(5-phospho-beta-D-ribosyl)-5-[(5-phospho-beta-D-ribosylamino)methylideneamino]imidazole-4-carboxamide [RHEA:20049]
  1-(5-phospho-beta-D-ribosyl)-ATP + H2O = 1-(5-phospho-beta-D-ribosyl)-5'-AMP + diphosphate + H(+) [RHEA:22828]
Step 4 of 9: 1-(5-phosphoribosyl)-5-[(5-phosphoribosylamino)methylideneamino]imidazole-4-carboxamide isomerase (EC 5.3.1.16). Genes: hisA (Atc_0351, F9ZPF5)
  1-(5-phospho-beta-D-ribosyl)-5-[(5-phospho-beta-D-ribosylamino)methylideneamino]imidazole-4-carboxamide = 5-[(5-phospho-1-deoxy-D-ribulos-1-ylimino)methylamino]-1-(5-phospho-beta-D-ribosyl)imidazole-4-carboxamide [RHEA:15469]
Step 5 of 9: imidazole glycerol-phosphate synthase (EC 4.3.2.10). Genes: hisF (Atc_0350, F9ZPF4)
  5-[(5-phospho-1-deoxy-D-ribulos-1-ylimino)methylamino]-1-(5-phospho-beta-D-ribosyl)imidazole-4-carboxamide + L-glutamine = D-erythro-1-(imidazol-4-yl)glycerol 3-phosphate + 5-amino-1-(5-phospho-beta-D-ribosyl)imidazole-4-carboxamide + L-glutamate + H(+) [RHEA:24793]
Step 5 of 9: imidazole glycerol-phosphate synthase (EC 4.3.2.10); glutaminase (EC 3.5.1.2). Genes: hisH (Atc_0352, F9ZPF1)
  5-[(5-phospho-1-deoxy-D-ribulos-1-ylimino)methylamino]-1-(5-phospho-beta-D-ribosyl)imidazole-4-carboxamide + L-glutamine = D-erythro-1-(imidazol-4-yl)glycerol 3-phosphate + 5-amino-1-(5-phospho-beta-D-ribosyl)imidazole-4-carboxamide + L-glutamate + H(+) [RHEA:24793]
  L-glutamine + H2O = L-glutamate + NH4(+) [RHEA:15889]
Step 6 of 9: imidazoleglycerol-phosphate dehydratase (EC 4.2.1.19). Genes: hisB (Atc_0353, F9ZPF6)
  D-erythro-1-(imidazol-4-yl)glycerol 3-phosphate = 3-(imidazol-4-yl)-2-oxopropyl phosphate + H2O [RHEA:11040]
Step 7 of 9: histidinol-phosphate transaminase (EC 2.6.1.9). Genes: hisC (Atc_1389, F9ZNP9), hisC (Atc_0354, F9ZPG1)
  L-histidinol phosphate + 2-oxoglutarate = 3-(imidazol-4-yl)-2-oxopropyl phosphate + L-glutamate [RHEA:23744]
Step 9 of 9: histidinol dehydrogenase (EC 1.1.1.23). Genes: hisD (Atc_0355, F9ZPG2)
  L-histidinol + 2 NAD(+) + H2O = L-histidine + 2 NADH + 3 H(+) [RHEA:20641]

Not placed at a step:
Other members. Genes: hisZ (Atc_1786, F9ZP76)
